Glycerophospholipid metabolism in Labilithrix luteola

Class: Membrane lipid metabolism. Proteins placed by automatic annotation (unreviewed entries).

Member: glycerol-3-phosphate dehydrogenase [NAD(P)(+)] (EC 1.1.1.94); glycerol-3-phosphate dehydrogenase (NAD(+)) (EC 1.1.1.8). Genes: gpsA (AKJ09_06311, A0A0K1Q1M9), gpsA (AKJ09_09034, A0A0K1Q9A1)
  sn-glycerol 3-phosphate + NAD(+) = dihydroxyacetone phosphate + NADH + H(+) [RHEA:11092]
  sn-glycerol 3-phosphate + NADP(+) = dihydroxyacetone phosphate + NADPH + H(+) [RHEA:11096]
Member: glycerol-3-phosphate dehydrogenase [NAD(P)(+)] (EC 1.1.1.94). Genes: AKJ09_07946 (A0A0K1Q6C8)
  sn-glycerol 3-phosphate + NADP(+) = dihydroxyacetone phosphate + NADPH + H(+) [RHEA:11096]
